Quinolate metabolism in Machaerirhynchus nigripectus

Class: Secondary metabolite metabolism. Proteins placed by automatic annotation (unreviewed entries).

Member: aminocarboxymuconate-semialdehyde decarboxylase (EC 4.1.1.45). Genes: Acmsd (MACNIG_R10039, A0A7K6JD77)
  (2Z,4Z)-2-amino-3-carboxymuconate 6-semialdehyde + H(+) = 2-aminomuconate 6-semialdehyde + CO2 [RHEA:16557]
